L-proline biosynthesis in Coprinopsis cinerea okayama7#130

Class: Amino-acid biosynthesis. Proteins placed by automatic annotation (unreviewed entries).

Sub-pathway: L-glutamate 5-semialdehyde from L-glutamate
Step 2 of 2: glutamate-5-semialdehyde dehydrogenase (EC 1.2.1.41). Genes: CC1G_09001 (A8N9G6)
  L-glutamate 5-semialdehyde + phosphate + NADP(+) = L-glutamyl 5-phosphate + NADPH + H(+) [RHEA:19541]

Sub-pathway: L-glutamate 5-semialdehyde from L-ornithine
Step 1 of 1: ornithine aminotransferase (EC 2.6.1.13). Genes: CC1G_01630 (A8NIA9)
  a 2-oxocarboxylate + L-ornithine = L-glutamate 5-semialdehyde + an L-alpha-amino acid [RHEA:13877]

Sub-pathway: L-proline from L-glutamate 5-semialdehyde
Step 1 of 1: pyrroline-5-carboxylate reductase (EC 1.5.1.2). Genes: CC1G_11521 (A8NHC4)
  L-proline + NADP(+) = (S)-1-pyrroline-5-carboxylate + NADPH + 2 H(+) [RHEA:14109]
